MapMan bin: RNA homeostasis > RNA transport > RNA nuclear export > nuclear side machinery > TREX-2 ribonucleoparticle (RNP) trafficking complex > scaffold component *(SAC3b)
Species: Solanum tuberosum
Database: MapMan bin assignment (Mercator4 v7, UniTato)
Identifier: 16.8.1.1.1.2
Parent bin: RNA homeostasis > RNA transport > RNA nuclear export > nuclear side machinery > TREX-2 ribonucleoparticle (RNP) trafficking complex

Genes assigned to this bin (2):
- Sotub12g020130
- Soltu.DM.12G017270
